Organism: Allium sativum
Source: MapMan bin assignment (PLAZA 5.0)

Transporter (2):
Asa4G01346, Asa2G02512

MapMan bin: Phytohormone action > cytokinin > transport
Identifier: 11.4.4
Parent bin: Phytohormone action > cytokinin
Child terms with annotated genes: Phytohormone action > cytokinin > transport > cytokinin transporter (ABCG14) (2)
